# Pentose phosphate pathway - Porphyrobacter sp. LM 6
KEGG pathway porl00030
Organism: Porphyrobacter sp. LM 6 (Prokaryotes > Bacteria > Alphaproteobacteria > Porphyrobacter)
Projected from a reference pathway through KEGG orthologs, so not all of it need apply to this organism.
Class: Metabolism > Carbohydrate metabolism

The pentose phosphate pathway is a process of glucose turnover that produces NADPH as reducing equivalents and pentoses as essential parts of nucleotides. There are two different phases in the pathway. One is irreversible oxidative phase in which glucose-6P is converted to ribulose-5P by oxidative decarboxylation, and NADPH is generated. The other is reversible non-oxidative phase in which phosphorylated sugars are interconverted to generate xylulose-5P, ribulose-5P, and ribose-5P. Phosphoribosyl pyrophosphate (PRPP) formed from ribose-5P is an activated compound used in the biosynthesis of histidine and purine/pyrimidine nucleotides. This pathway map also shows the Entner-Doudoroff pathway where 6-P-gluconate is dehydrated and then cleaved into pyruvate and glyceraldehyde-3P.

Pentose phosphate pathway, non-oxidative phase, fructose-6P => ribose-5P (module M00007, complete in this genome):
1) D-Fructose 6-phosphate + D-Glyceraldehyde 3-phosphate <=> D-Erythrose 4-phosphate + D-Xylulose 5-phosphate (R01067, EC 2.2.1.1). Catalysed by transketolase: BG023_111776.
2) D-Erythrose 4-phosphate + D-Fructose 6-phosphate <=> Sedoheptulose 7-phosphate + D-Glyceraldehyde 3-phosphate. Sedoheptulose 7-phosphate + D-Glyceraldehyde 3-phosphate <=> D-Erythrose 4-phosphate + D-Fructose 6-phosphate (R08575, EC 2.2.1.2). Catalysed by transaldolase: BG023_112403.
3) Sedoheptulose 7-phosphate + D-Glyceraldehyde 3-phosphate <=> D-Ribose 5-phosphate + D-Xylulose 5-phosphate (R01641, EC 2.2.1.1). Catalysed by transketolase: BG023_111776.
4) D-Xylulose 5-phosphate <=> D-Ribulose 5-phosphate. D-Ribulose 5-phosphate <=> D-Xylulose 5-phosphate (R01529, EC 5.1.3.1). Catalysed by ribulose-phosphate 3-epimerase: BG023_11348.
5) D-Ribulose 5-phosphate <=> D-Ribose 5-phosphate. D-Ribose 5-phosphate <=> D-Ribulose 5-phosphate (R01056, EC 5.3.1.6). Catalysed by ribose 5-phosphate isomerase B: BG023_111852.

Entner-Doudoroff pathway, glucose-6P => glyceraldehyde-3P + pyruvate (module M00008, complete in this genome):
1) beta-D-Glucose 6-phosphate => D-Glucono-1,5-lactone 6-phosphate. beta-D-Glucose 6-phosphate + NADP+ <=> D-Glucono-1,5-lactone 6-phosphate + NADPH + H+ (R02736, EC 1.1.1.363, 1.1.1.49). Catalysed by glucose-6-phosphate 1-dehydrogenase: BG023_111191.
2) D-Glucono-1,5-lactone 6-phosphate => 6-Phospho-D-gluconate. D-Glucono-1,5-lactone 6-phosphate + H2O <=> 6-Phospho-D-gluconate (R02035, EC 3.1.1.31). Catalysed by 6-phosphogluconolactonase: BG023_11914.
3) 6-Phospho-D-gluconate => 2-Dehydro-3-deoxy-6-phospho-D-gluconate. 6-Phospho-D-gluconate <=> 2-Dehydro-3-deoxy-6-phospho-D-gluconate + H2O (R02036, EC 4.2.1.12). Catalysed by phosphogluconate dehydratase: BG023_111190.
4) 2-Dehydro-3-deoxy-6-phospho-D-gluconate <=> D-Glyceraldehyde 3-phosphate + Pyruvate (R05605, EC 4.1.2.14). Catalysed by 2-dehydro-3-deoxyphosphogluconate aldolase / (4S)-4-hydroxy-2-oxoglutarate aldolase: BG023_111189.

Pentose phosphate pathway (Pentose phosphate cycle) (module M00004, partly present):
1) beta-D-Glucose 6-phosphate => D-Glucono-1,5-lactone 6-phosphate. Reaction R02736 (BG023_111191), as in step 1 of module M00008. Alternatively: beta-D-Glucose 6-phosphate + NAD+ <=> D-Glucono-1,5-lactone 6-phosphate + NADH + H+ (R10907, EC 1.1.1.363). Catalysed by glucose-6-phosphate 1-dehydrogenase: BG023_111191.
2) D-Glucono-1,5-lactone 6-phosphate => 6-Phospho-D-gluconate. Reaction R02035 (BG023_11914), as in step 2 of module M00008.
3) 6-Phospho-D-gluconate => D-Ribulose 5-phosphate. Reaction R01528 or R10221. No gene is listed for this step.
4) D-Ribulose 5-phosphate <=> D-Xylulose 5-phosphate. Reaction R01529 (BG023_11348), as in step 4 of module M00007.
5) From the product of step 3: D-Ribulose 5-phosphate <=> D-Ribose 5-phosphate. Reaction R01056 (BG023_111852), as in step 5 of module M00007.
6) D-Ribose 5-phosphate + D-Xylulose 5-phosphate <=> Sedoheptulose 7-phosphate + D-Glyceraldehyde 3-phosphate. Reaction R01641 (BG023_111776), as in step 3 of module M00007.
7) Sedoheptulose 7-phosphate + D-Glyceraldehyde 3-phosphate <=> D-Erythrose 4-phosphate + D-Fructose 6-phosphate. Reaction R08575 (BG023_112403), as in step 2 of module M00007.
8) D-Erythrose 4-phosphate + D-Xylulose 5-phosphate <=> D-Fructose 6-phosphate + D-Glyceraldehyde 3-phosphate. Reaction R01067 (BG023_111776), as in step 1 of module M00007.
9) D-Fructose 6-phosphate <=> alpha-D-Glucose 6-phosphate. alpha-D-Glucose 6-phosphate <=> D-Fructose 6-phosphate (R13199, EC 5.3.1.9). Catalysed by glucose-6-phosphate isomerase: BG023_111690.
10) alpha-D-Glucose 6-phosphate <=> beta-D-Glucose 6-phosphate (R02739, EC 5.3.1.9). Catalysed by glucose-6-phosphate isomerase: BG023_111690.

Further reactions:
* D-Fructose 1,6-bisphosphate <=> D-Glyceraldehyde 3-phosphate. D-Fructose 1,6-bisphosphate <=> Glycerone phosphate + D-Glyceraldehyde 3-phosphate (R01068, EC 4.1.2.13). Catalysed by fructose-bisphosphate aldolase, class I: BG023_111781.
* D-Ribose 5-phosphate <=> 5-Phospho-alpha-D-ribose 1-diphosphate. ATP + D-Ribose 5-phosphate <=> AMP + 5-Phospho-alpha-D-ribose 1-diphosphate (R01049, EC 2.7.6.1). Catalysed by ribose-phosphate pyrophosphokinase: BG023_11205.
* D-Fructose 1,6-bisphosphate => D-Fructose 6-phosphate. D-Fructose 1,6-bisphosphate + H2O <=> D-Fructose 6-phosphate + Orthophosphate (R00762, EC 3.1.3.11). Catalysed by fructose-1,6-bisphosphatase II / sedoheptulose-1,7-bisphosphatase: BG023_11209.
* alpha-D-Glucose 6-phosphate <=> beta-D-Fructose 6-phosphate (R02740, EC 5.3.1.9). Catalysed by glucose-6-phosphate isomerase: BG023_111690.
* alpha-D-Ribose 1-phosphate <=> D-Ribose 5-phosphate (R01057, EC 5.4.2.2). Catalysed by phosphoglucomutase: BG023_11904.

Compounds on the reference map, across all species:
Pyruvate; D-Glucose; D-Fructose 6-phosphate; D-Ribose 5-phosphate; D-Glyceraldehyde 3-phosphate; 5-Phospho-alpha-D-ribose 1-diphosphate; D-Ribose; 3-Phospho-D-glycerate; D-Glucono-1,5-lactone; D-Ribulose 5-phosphate; 2-Dehydro-3-deoxy-D-gluconate; beta-D-Glucose; D-Xylulose 5-phosphate; D-Gluconic acid; D-Glycerate; D-Erythrose 4-phosphate; 6-Phospho-D-gluconate; D-Fructose 1,6-bisphosphate; D-Glyceraldehyde; alpha-D-Ribose 1-phosphate; 2-Phospho-D-glycerate; alpha-D-Glucose 6-phosphate; 2-Deoxy-D-ribose 1-phosphate; 2-Deoxy-D-ribose 5-phosphate; D-Ribose 1,5-bisphosphate; beta-D-Glucose 6-phosphate; D-Ribulose 1,5-bisphosphate; 6-Phospho-2-dehydro-D-gluconate; D-Glucono-1,5-lactone 6-phosphate; Deoxyribose; Sedoheptulose; 2-Amino-2-deoxy-D-gluconate; 2-Dehydro-3-deoxy-6-phospho-D-gluconate; Sedoheptulose 7-phosphate; D-arabino-Hex-3-ulose 6-phosphate; 2-Keto-D-gluconic acid; D-Glucosaminate-6-phosphate

Modules complete in this genome:
* PRPP biosynthesis, ribose-5P => PRPP (M00005)
* Pentose phosphate pathway, non-oxidative phase, fructose-6P => ribose-5P (M00007)
* Entner-Doudoroff pathway, glucose-6P => glyceraldehyde-3P + pyruvate (M00008)

Related pathways:
* Glycolysis / Gluconeogenesis; Pentose and glucuronate interconversions; Galactose metabolism; Purine metabolism; Pyrimidine metabolism; Histidine metabolism; Glyoxylate and dicarboxylate metabolism; Vitamin B6 metabolism
